Pathway: Other types of O-glycan biosynthesis - Atribacter laminatus
KEGG pathway alam00514
Organism: Atribacter laminatus (Prokaryotes > Bacteria > Atribacterota > Atribacter)
The steps and any description are KEGG's general ones. This genome's genes are matched to them by orthology.
Class: Metabolism > Glycan biosynthesis and metabolism

[Reactions]
  Dolichyl phosphate D-mannose + [Protein]-L-serine <=> Dolichyl phosphate + G13027 (R07620, EC 2.4.1.109). Catalysed by dolichyl-phosphate-mannose-protein mannosyltransferase: pmt (RT761_01205).
